Organism: Croceibacter atlanticus HTCC2559. Proteins placed by automatic annotation (unreviewed entries).

Sub-pathway: glutathione from L-cysteine and L-glutamate
Step 2 of 2: glutathione synthase (EC 6.3.2.3). Genes: gshB (CA2559_11008, A3U9S4)
  gamma-L-glutamyl-L-cysteine + glycine + ATP = glutathione + ADP + phosphate + H(+) [RHEA:13557]

Pathway: glutathione biosynthesis (sulfur metabolism) in Croceibacter atlanticus HTCC2559.
